Organism: Sphingomonas chungangi. Proteins placed by automatic annotation (unreviewed entries).

Sub-pathway: phosphatidylethanolamine from CDP-diacylglycerol
Step 2 of 2: phosphatidylserine decarboxylase (EC 4.1.1.65). Genes: psd (HZF05_16545, A0A838L927)
  a 1,2-diacyl-sn-glycero-3-phospho-L-serine + H(+) = a 1,2-diacyl-sn-glycero-3-phosphoethanolamine + CO2 [RHEA:20828]

Not placed at a step:
Other members. Genes: psd (HZF05_08930, A0A838L4Y2)

Pathway: phosphatidylethanolamine biosynthesis (phospholipid metabolism) in Sphingomonas chungangi.
